# Predicted complex EIF3A-EIF3B-EIF3C-EIF3CL and others
Organism: Homo sapiens
Complex Portal accession: CPX-12777

Components:
EIF3CL (Eukaryotic translation initiation factor 3 subunit C-like protein, UniProt B5ME19)
EIF3F (Eukaryotic translation initiation factor 3 subunit F, UniProt O00303)
EIF3D (Eukaryotic translation initiation factor 3 subunit D, UniProt O15371)
EIF3H (Eukaryotic translation initiation factor 3 subunit H, UniProt O15372)
EIF3G (Eukaryotic translation initiation factor 3 subunit G, UniProt O75821)
EIF3J (Eukaryotic translation initiation factor 3 subunit J, UniProt O75822)
EIF3B (Eukaryotic translation initiation factor 3 subunit B, UniProt P55884)
EIF3E (Eukaryotic translation initiation factor 3 subunit E, UniProt P60228)
EIF4G2 (Eukaryotic translation initiation factor 4 gamma 2, UniProt P78344)
EIF3I (Eukaryotic translation initiation factor 3 subunit I, UniProt Q13347)
EIF3A (Eukaryotic translation initiation factor 3 subunit A, UniProt Q14152)
PRRC2B (Translational regulator PRRC2B, UniProt Q5JSZ5)
EIF3M (Eukaryotic translation initiation factor 3 subunit M, UniProt Q7L2H7)
EIF3C (Eukaryotic translation initiation factor 3 subunit C, UniProt Q99613)
IBTK (Inhibitor of Bruton tyrosine kinase, UniProt Q9P2D0)
EIF3K (Eukaryotic translation initiation factor 3 subunit K, UniProt Q9UBQ5)
EIF3L (Eukaryotic translation initiation factor 3 subunit L, UniProt Q9Y262)

hu.MAP: huMAP3_01276.1
Evidence: machine learning method evidence used in automatic assertion (ECO:0008004)